Phospholipid biosynthesis in Lelliottia steviae LST-1

Genome GCF_015209785.1 (Gammaproteobacteria); 8 of 8 orthologous groups present.

- PlsB, Glycerol-3-phosphate O-acyltransferase (COG2937; EC 2.3.1.15): INR88_RS00015 (WP_193988135.1, 816 aa)
- PlsC, 1-acyl-sn-glycerol-3-phosphate acyltransferase (COG0204; EC 2.3.1.51): INR88_RS02220 (WP_193988343.1, 375 aa), INR88_RS02410 (WP_193988357.1, 237 aa), INR88_RS14310 (WP_062568303.1, 307 aa), INR88_RS14315 (WP_062568304.1, 293 aa)
- CdsA, CDP-diglyceride synthetase (COG0575; EC 2.7.7.41): INR88_RS09770 (WP_062569877.1, 288 aa)
- Cls, Phosphatidylserine/phosphatidylglycerophosphate/cardiolipin synthase (COG1502; EC 2.7.8.8): INR88_RS07775 (WP_193988870.1, 441 aa)
- Psd, Phosphatidylserine decarboxylase (COG0688; EC 4.1.1.65): INR88_RS13445 (WP_193987863.1, 288 aa)
- PgsA, Phosphatidylglycerophosphate synthase (COG0558; EC 2.7.8.5): INR88_RS05785 (WP_062570777.1, 181 aa)
- PgpA, Phosphatidylglycerophosphatase A (COG1267; EC 3.1.3.27): INR88_RS02760 (WP_193988391.1, 161 aa)
- PgpB, Membrane-associated phospholipid phosphatase (COG0671; EC 3.1.3.27): INR88_RS01110 (WP_062567287.1, 178 aa)
